Organism: Erythrobacter insulae. Proteins placed by automatic annotation (unreviewed entries).

Sub-pathway: isopentenyl diphosphate from 1-deoxy-D-xylulose 5-phosphate
Step 1 of 6: 1-deoxy-D-xylulose-5-phosphate reductoisomerase (EC 1.1.1.267). Genes: dxr (FGU71_00245, A0A547P8K3)
  2-C-methyl-D-erythritol 4-phosphate + NADP(+) = 1-deoxy-D-xylulose 5-phosphate + NADPH + H(+) [RHEA:13717]
Step 3 of 6: 4-(cytidine 5'-diphospho)-2-C-methyl-D-erythritol kinase (EC 2.7.1.148). Genes: ispE (FGU71_11925, A0A547PEC4)
  4-CDP-2-C-methyl-D-erythritol + ATP = 4-CDP-2-C-methyl-D-erythritol 2-phosphate + ADP + H(+) [RHEA:18437]
Step 4 of 6: 2-C-methyl-D-erythritol 2,4-cyclodiphosphate synthase (EC 4.6.1.12); 2-C-methyl-D-erythritol 4-phosphate cytidylyltransferase (EC 2.7.7.60). Genes: ispDF (FGU71_12490, A0A547PEM9)
  4-CDP-2-C-methyl-D-erythritol 2-phosphate = 2-C-methyl-D-erythritol 2,4-cyclic diphosphate + CMP [RHEA:23864]
  2-C-methyl-D-erythritol 4-phosphate + CTP + H(+) = 4-CDP-2-C-methyl-D-erythritol + diphosphate [RHEA:13429]
Step 5 of 6: (E)-4-hydroxy-3-methylbut-2-enyl-diphosphate synthase (flavodoxin) (EC 1.17.7.3). Genes: ispG (FGU71_07650, A0A547PCA0)
  (2E)-4-hydroxy-3-methylbut-2-enyl diphosphate + oxidized [flavodoxin] + H2O + 2 H(+) = 2-C-methyl-D-erythritol 2,4-cyclic diphosphate + reduced [flavodoxin] [RHEA:43604]
Step 6 of 6: 4-hydroxy-3-methylbut-2-enyl diphosphate reductase (EC 1.17.7.4). Genes: ispH (FGU71_01960, A0A547P9E2)
  dimethylallyl diphosphate + 2 oxidized [2Fe-2S]-[ferredoxin] + H2O = (2E)-4-hydroxy-3-methylbut-2-enyl diphosphate + 2 reduced [2Fe-2S]-[ferredoxin] + 2 H(+) [RHEA:24825]
  isopentenyl diphosphate + 2 oxidized [2Fe-2S]-[ferredoxin] + H2O = (2E)-4-hydroxy-3-methylbut-2-enyl diphosphate + 2 reduced [2Fe-2S]-[ferredoxin] + 2 H(+) [RHEA:24488]

Pathway: isopentenyl diphosphate biosynthesis via DXP pathway (isoprenoid biosynthesis) in Erythrobacter insulae.
